Polypeptide chain elongation in Luteibacter rhizovicinus DSM 16549

Class: Protein biosynthesis. Proteins placed by automatic annotation (unreviewed entries).

Other members. Genes: efp (BJI69_00760, A0A1L3ENN0)
